TRNA-queuosine biosynthesis in Croceibacter atlanticus HTCC2559

Class: tRNA modification. Proteins placed by automatic annotation (unreviewed entries).

Member: tRNA-guanosine(34) preQ1 transglycosylase (EC 2.4.2.29). Genes: tgt (CA2559_00865, A3U4U5)
  7-aminomethyl-7-carbaguanine + guanosine(34) in tRNA = 7-aminomethyl-7-carbaguanosine(34) in tRNA + guanine [RHEA:24104]
Member: S-adenosylmethionine:tRNA ribosyltransferase-isomerase (EC 2.4.99.17). Genes: queA (CA2559_07741, A3UBA6)
  7-aminomethyl-7-carbaguanosine(34) in tRNA + S-adenosyl-L-methionine = epoxyqueuosine(34) in tRNA + adenine + L-methionine + 2 H(+) [RHEA:32155]
Member: epoxyqueuosine reductase (EC 1.17.99.6). Genes: queG (CA2559_01260, A3U524)
  epoxyqueuosine(34) in tRNA + AH2 = queuosine(34) in tRNA + A + H2O [RHEA:32159]
